1,4-dihydroxy-2-naphthoate biosynthesis in Candidatus Halobonum tyrrellensis G22

Class: Quinol/quinone metabolism. Proteins placed by automatic annotation (unreviewed entries).

Sub-pathway: 1,4-dihydroxy-2-naphthoate from chorismate
Step 2 of 7: 2-succinyl-5-enolpyruvyl-6-hydroxy-3-cyclohexene-1-carboxylic-acid synthase (EC 2.2.1.9). Genes: menD (K933_09007, V4IZL8)
  isochorismate + 2-oxoglutarate + H(+) = 5-enolpyruvoyl-6-hydroxy-2-succinyl-cyclohex-3-ene-1-carboxylate + CO2 [RHEA:25593]
Step 4 of 7: o-succinylbenzoate synthase (EC 4.2.1.113). Genes: menC (K933_08982, V4IZL3)
  (1R,6R)-6-hydroxy-2-succinyl-cyclohexa-2,4-diene-1-carboxylate = 2-succinylbenzoate + H2O [RHEA:10196]
Step 6 of 7: 1,4-dihydroxy-2-naphthoyl-CoA synthase (EC 4.1.3.36). Genes: menB (K933_08997, V4HCY4)
  2-succinylbenzoyl-CoA + H(+) = 1,4-dihydroxy-2-naphthoyl-CoA + H2O [RHEA:26562]
